Coenzyme F0 biosynthesis in Kitasatospora griseola

Class: Cofactor biosynthesis. Proteins placed by automatic annotation (unreviewed entries).

Member: 5-amino-6-(D-ribitylamino)uracil--L-tyrosine 4-hydroxyphenyl transferase (EC 2.5.1.147); 7,8-didemethyl-8-hydroxy-5-deazariboflavin synthase (EC 4.3.1.32). Genes: fbiC (TR51_32020, A0A0D0NVT9)
  5-amino-6-(D-ribitylamino)uracil + L-tyrosine + S-adenosyl-L-methionine = 5-amino-5-(4-hydroxybenzyl)-6-(D-ribitylimino)-5,6-dihydrouracil + 2-iminoacetate + 5'-deoxyadenosine + L-methionine + H(+) [RHEA:55200]
  5-amino-5-(4-hydroxybenzyl)-6-(D-ribitylimino)-5,6-dihydrouracil + S-adenosyl-L-methionine = 7,8-didemethyl-8-hydroxy-5-deazariboflavin + 5'-deoxyadenosine + L-methionine + NH4(+) + H(+) [RHEA:55204]
